Organism: Mus musculus (translated from human by orthology)
Evidence: text mining, prediction, high-throughput screens or automatic expansion of pathway diagrams; not curated as such by hand

Text-mined or predicted regulation:
Transcription factors without a cited paper, each regulates transcription of [this gene product]: Ctcf, Gata3, Tfap2c [PAZAR, DoRothEA confidence D]; Foxa1 [ARACNe-GTEx, PAZAR, DoRothEA confidence D]; Stat1 [HOCOMOCO, PAZAR, DoRothEA confidence C]

Target: Galnt3
Identifier: P70419
Protein name: Polypeptide N-acetylgalactosaminyltransferase 3